Organism: Didymella exigua CBS 183.55. Proteins placed by automatic annotation (unreviewed entries).

Sub-pathway: D-glyceraldehyde 3-phosphate and glycerone phosphate from D-glucose
Step 1 of 4: hexokinase (EC 2.7.1.1); glucokinase (EC 2.7.1.2). Genes: M421DRAFT_100747 (A0A6A5RNP9)
  D-glucose + ATP = D-glucose 6-phosphate + ADP + H(+) [RHEA:17825]
  a D-hexose + ATP = a D-hexose 6-phosphate + ADP + H(+) [RHEA:22740]
  D-fructose + ATP = D-fructose 6-phosphate + ADP + H(+) [RHEA:16125]
Step 1 of 4: hexokinase (EC 2.7.1.1). Genes: M421DRAFT_417417 (A0A6A5RTB8)
  a D-hexose + ATP = a D-hexose 6-phosphate + ADP + H(+) [RHEA:22740]
  D-fructose + ATP = D-fructose 6-phosphate + ADP + H(+) [RHEA:16125]
Step 2 of 4: glucose-6-phosphate isomerase (EC 5.3.1.9). Genes: pgi (M421DRAFT_263102, A0A6A5RAH1)
  alpha-D-glucose 6-phosphate = beta-D-fructose 6-phosphate [RHEA:11816]
Step 3 of 4: 6-phosphofructokinase (EC 2.7.1.11). Genes: M421DRAFT_1634 (A0A6A5RZN8)
  beta-D-fructose 6-phosphate + ATP = beta-D-fructose 1,6-bisphosphate + ADP + H(+) [RHEA:16109]
Step 4 of 4: fructose-bisphosphate aldolase (EC 4.1.2.13). Genes: M421DRAFT_102821 (A0A6A5RCJ3), M421DRAFT_97870 (A0A6A5RZW1), M421DRAFT_415385 (A0A6A5S345)
  beta-D-fructose 1,6-bisphosphate = D-glyceraldehyde 3-phosphate + dihydroxyacetone phosphate [RHEA:14729]

Sub-pathway: D-glyceraldehyde 3-phosphate from glycerone phosphate
Step 1 of 1: triose-phosphate isomerase (EC 5.3.1.1). Genes: M421DRAFT_422766 (A0A6A5RH70), M421DRAFT_415492 (A0A6A5S007)
  D-glyceraldehyde 3-phosphate = dihydroxyacetone phosphate [RHEA:18585]

Sub-pathway: pyruvate from D-glyceraldehyde 3-phosphate
Step 1 of 5: glyceraldehyde-3-phosphate dehydrogenase (phosphorylating) (EC 1.2.1.12); glyceraldehyde-3-phosphate dehydrogenase (NAD(P)(+)) (phosphorylating) (EC 1.2.1.59). Genes: M421DRAFT_6842 (A0A6A5RM12)
  D-glyceraldehyde 3-phosphate + phosphate + NAD(+) = (2R)-3-phospho-glyceroyl phosphate + NADH + H(+) [RHEA:10300]
Step 3 of 5: phosphoglycerate mutase (2,3-diphosphoglycerate-dependent) (EC 5.4.2.11); phosphoglycerate mutase (2,3-diphosphoglycerate-independent) (EC 5.4.2.12). Genes: M421DRAFT_104364 (A0A6A5R652)
  (2R)-2-phosphoglycerate = (2R)-3-phosphoglycerate [RHEA:15901]
Step 4 of 5: phosphopyruvate hydratase (EC 4.2.1.11). Genes: M421DRAFT_59876 (A0A6A5RPH9)
  (2R)-2-phosphoglycerate = phosphoenolpyruvate + H2O [RHEA:10164]
Step 5 of 5: pyruvate kinase (EC 2.7.1.40). Genes: M421DRAFT_109775 (A0A6A5S1G9)
  pyruvate + ATP = phosphoenolpyruvate + ADP + H(+) [RHEA:18157]

Not placed at a step:
Other members. Genes: M421DRAFT_419949 (A0A6A5RLW6), M421DRAFT_421329 (A0A6A5RPC3), M421DRAFT_53729 (A0A6A5S0B6)

Pathway: glycolysis (carbohydrate degradation) in Didymella exigua CBS 183.55.
